EMBL GEMs Massilia alkalitolerans DSM 17462: Vitamins and Cofactor Biosynthesis
Organism: Massilia alkalitolerans DSM 17462
6 reactions and 4 genes.
The model file names no subsystems; reactions are grouped by the subsystem or pathway that their identifiers have in BiGG, VMH, KEGG or MetaCyc, so a group may be only a fragment of its pathway.

1. Acyl Carrier Protein Synthase (ACPS), EC 3.6.1.-
   CoA + H2O -> 2 H+ + Pantetheine 4'-phosphate + Adenosine 3',5'-bisphosphate  (cytosol)
   Genes: WP_036213680.1

2. Hydroxymethylpyrimidine kinase (CTP) (HMPK2)
   4-Amino-5-hydroxymethyl-2-methylpyrimidine + CTP -> 4-Amino-2-methyl-5-phosphomethylpyrimidine + CDP + H+  (cytosol)
   Genes: WP_027865780.1

3. Hydroxymethylpyrimidine kinase (UTP) (HMPK3)
   4-Amino-5-hydroxymethyl-2-methylpyrimidine + UTP -> 4-Amino-2-methyl-5-phosphomethylpyrimidine + H+ + UDP  (cytosol)
   Genes: WP_027865780.1

4. Hydroxymethylpyrimidine kinase (GTP) (HMPK4)
   4-Amino-5-hydroxymethyl-2-methylpyrimidine + GTP -> 4-Amino-2-methyl-5-phosphomethylpyrimidine + GDP + H+  (cytosol)
   Genes: WP_027865780.1

5. 2C-methyl-D-erythritol 2,4 cyclodiphosphate dehydratase (MECDPDH4)
   2-C-methyl-D-erythritol 2,4-cyclodiphosphate + H+ + Ferredoxin (reduced form 4:2) -> 1-hydroxy-2-methyl-2-(E)-butenyl 4-diphosphate + H2O + Ferredoxin (oxidized form 4:2)  (cytosol)
   Genes: WP_036215309.1

6. Phosphopantothenate-cysteine ligase (PPNCL), EC 6.3.2.5
   D-4'-Phosphopantothenate + CTP + L-Cysteine -> N-((R)-4-Phosphopantothenoyl)-L-cysteine + CDP + H+ + Phosphate  (cytosol)
   Genes: WP_027865236.1

Genes: WP_036213680.1, WP_027865780.1, WP_036215309.1, WP_027865236.1